N(7)-methylguanine-tRNA biosynthesis in Chryseobacterium arachidis

Class: tRNA modification. Proteins placed by automatic annotation (unreviewed entries).

Member: tRNA (guanine(46)-N(7))-methyltransferase (EC 2.1.1.33). Genes: trmB (SAMN05443633_11351, A0A1M5IS13)
  guanosine(46) in tRNA + S-adenosyl-L-methionine = N(7)-methylguanosine(46) in tRNA + S-adenosyl-L-homocysteine [RHEA:42708]
